Chromatin organisation > post-translational histone modification > histone acetylation > HD1-type histone deacetylase family > class-I histone deacetylase activities > SNL-HDA19 histone deacetylase complex > associated component SAP18
Glycine max, MapMan bin assignment (MapMan store resource 533)

Identifier: 12.3.2.3.1.2.3
Parent bin: Chromatin organisation > post-translational histone modification > histone acetylation > HD1-type histone deacetylase family > class-I histone deacetylase activities > SNL-HDA19 histone deacetylase complex

Genes assigned to this bin (2):
- glyma.07g081500
- LOC100526922 (uncharacterized LOC100526922)
